Gut microbiome atlas model msp_1826: Steroid hormone biosynthesis
Organism: unclassified Barnesiellaceae (metagenomic species pangenome msp_1826)
7 reactions.
The model file names no subsystems; reactions are grouped by the subsystem or pathway that their identifiers have in BiGG, VMH, KEGG or MetaCyc, so a group may be only a fragment of its pathway.

reaction | equation | compartment | EC | gene rule | PMID
rxn01583: 5alpha-pregnane-3,20-dione:NADP+ 5-oxidoreductase | NADPH + H+ + Progesterone => NADP + 5alpha-Pregnane-3,20-dione | cytosol | 1.3.1.30 | - | -
rxn02798: Estrone 3-sulfate sulfohydrolase | H2O + Estrone 3-sulfate => Sulfate + H+ + Estrone | cytosol | 3.1.6.1 | - | -
rxn03301: Cortolone:NAD+ oxidoreductase | NADH + H+ + Urocortisone => NAD + Cortolone | cytosol | 1.1.1.53 | - | -
rxn03304: Cortol:NAD+ oxidoreductase | NADH + H+ + Urocortisol => NAD + Cortol | cytosol | 1.1.1.53 | - | -
rxn03313: 3alpha,20alpha,21-Trihydroxy-5beta-pregnane-11-one:NAD+ | NADH + H+ + 5beta-Pregnane-3alpha,21-diol-11,20-dione => NAD + 3alpha,20alpha,21-Trihydroxy-5beta-pregnane-11-one | cytosol | 1.1.1.53 | - | -
rxn03316: Pregnanediol:NAD+ oxidoreductase | NADH + H+ + 3alpha-Hydroxy-5beta-pregnane-20-one => NAD + Diol | cytosol | 1.1.1.53 | - | -
rxn14322: 5alpha-Dihydrodeoxycorticosterone:NADP+ 5-oxidoreductase | NADPH + H+ + DOC <=> NADP + Allopregnane-21-ol-3,20-dione | cytosol | 1.3.1.30 | - | -